Vitamin B6 metabolism - Clostridium pasteurianum DSM 525 = ATCC 6013
KEGG pathway cpat00750
Organism: Clostridium pasteurianum DSM 525 = ATCC 6013 (Prokaryotes > Bacteria > Clostridia > Clostridium)
Genes are placed on KEGG's reference pathway by orthology. The organism may not use every step.
Class: Metabolism > Metabolism of cofactors and vitamins

Reactions:
D-Ribose 5-phosphate + D-Glyceraldehyde 3-phosphate + L-Glutamine => Pyridoxal phosphate. D-Ribose 5-phosphate + D-Glyceraldehyde 3-phosphate + L-Glutamine <=> Pyridoxal phosphate + L-Glutamate + 3 H2O + Orthophosphate (R10089, EC 4.3.3.6). Catalysed by pyridoxal 5'-phosphate synthase pdxS subunit: pdxS (CLPA_c17360); pyridoxal 5'-phosphate synthase pdxT subunit: pdxT (CLPA_c17370).
O-Phospho-4-hydroxy-L-threonine => 4-Hydroxy-L-threonine. O-Phospho-4-hydroxy-L-threonine + H2O <=> 4-Hydroxy-L-threonine + Orthophosphate (R05086, EC 4.2.3.1). Catalysed by threonine synthase: thrC1 (CLPA_c14060), thrC2 (CLPA_c31220).

Compounds on the reference map, across all species:
Pyridoxal phosphate; L-Glutamine; D-Ribose 5-phosphate; D-Glyceraldehyde 3-phosphate; Succinate semialdehyde; Pyridoxal; Glycolaldehyde; D-Erythrose 4-phosphate; Pyridoxine; Pyridoxamine; Pyridoxine phosphate; Pyridoxamine phosphate; 4-Pyridoxate; 4-Pyridoxolactone; 2-(Acetamidomethylene)succinate; 3-Hydroxy-2-methylpyridine-5-carboxylate; 4-Phospho-D-erythronate; 2-(Hydroxymethyl)-4-oxobutanoate; 3-Hydroxy-2-methylpyridine-4,5-dicarboxylate; 2-(Hydroxymethyl)-3-(acetamidomethylene)succinate; 3-Hydroxy-4-hydroxymethyl-2-methylpyridine-5-carboxylate; 2-Methyl-3-hydroxy-5-formylpyridine-4-carboxylate; Isopyridoxal; 5-Pyridoxolactone; 2-Oxo-3-hydroxy-4-phosphobutanoate; O-Phospho-4-hydroxy-L-threonine; 4-Hydroxy-L-threonine; 2-Amino-3-oxo-4-phosphonooxybutyrate; 3-Amino-2-oxopropyl phosphate

Modules complete in this genome:
Pyridoxal phosphate biosynthesis, R5P + glyceraldehyde-3P + glutamine => pyridoxal-P (M00916)

Related pathways:
Glycolysis / Gluconeogenesis; Pentose phosphate pathway; Glyoxylate and dicarboxylate metabolism; Butanoate metabolism; Thiamine metabolism
